MapMan bin: Cell wall organisation > cutin and suberin > cutin polyester biosynthesis > cutin synthase (CD)
Species: Panicum hallii
Database: MapMan bin assignment (PLAZA 5.0)
Identifier: 21.9.5.2
Parent bin: Cell wall organisation > cutin and suberin > cutin polyester biosynthesis

Genes assigned to this bin (5):
- Pahal.1G308400
- Pahal.1G446400
- Pahal.6G308500
- Pahal.7G213500
- Pahal.9G204700
